EMBL GEMs Leptolinea tardivitalis YMTK 2: Cell Envelope Biosynthesis
Organism: Leptolinea tardivitalis YMTK 2
55 reactions and 30 genes.
The model file names no subsystems; reactions are grouped by the subsystem or pathway that their identifiers have in BiGG, VMH, KEGG or MetaCyc, so a group may be only a fragment of its pathway.

- 2 D-Alanine + ATP <=> ADP + D-Alanyl-D-alanine + H+ + Phosphate in the cytosol. D-alanine-D-alanine ligase (reversible) (EC 6.3.2.4), encoded by WP_062420548.1 or WP_062423373.1.
- D-Alanyl-D-alanine + ATP + UDP-N-acetylmuramoyl-L-alanyl-D-gamma-glutamyl-meso-2,6-diaminopimelate => ADP + H+ + Phosphate + UDP-N-acetylmuramoyl-L-alanyl-D-glutamyl-meso-2,6-diaminopimeloyl-D-alanyl-D-alanine in the cytosol. UDP-N-acetylmuramoyl-L-alanyl-D-glutamyl-meso-2,6-diaminopimeloyl-D-alanyl-D-alanine synthetase (EC 6.3.2.10), encoded by WP_062420556.1.
- Undecaprenyl phosphate + UDP-N-acetylmuramoyl-L-alanyl-D-glutamyl-meso-2,6-diaminopimeloyl-D-alanyl-D-alanine => Undecaprenyl-diphospho-N-acetylmuramoyl-L-alanyl-D-glutamyl-meso-2,6-diaminopimeloyl-D-alanyl-D-alanine + UMP in the cytosol. Phospho-N-acetylmuramoyl-pentapeptide-transferase (meso-2,6-diaminopimelate) (EC 2.7.8.13), encoded by WP_062420555.1.
- UDP-N-acetyl-D-glucosamine + Undecaprenyl-diphospho-N-acetylmuramoyl-L-alanyl-D-glutamyl-meso-2,6-diaminopimeloyl-D-alanyl-D-alanine => H+ + Undecaprenyl-diphospho-N-acetylmuramoyl-(N-acetylglucosamine)-L-ala-D-glu-meso-2,6-diaminopimeloyl-D-ala-D-ala + UDP in the cytosol. UDP-N-acetylglucosamine-N-acetylmuramyl-(pentapeptide)pyrophosphoryl-undecaprenol N-acetylglucosamine transferase (EC 2.4.1.227), encoded by WP_062422101.1 or WP_081419762.1.
- Ethanolamine => Acetaldehyde + Ammonium in the cytosol. Ethanolamine ammonia-lyase (EC 4.3.1.7), no gene assigned.
- H2O + Palmitoyl-CoA (n-C16:0CoA) => CoA + H+ + Hexadecanoate (n-C16:0) in the cytosol. Fatty-acid-CoA thioesterase (hexadecanoate) (EC 3.1.2.22), encoded by WP_062423377.1.
- Acyl carrier protein + ATP + Hexadecanoate (n-C16:0) => AMP + Palmitoyl-ACP (n-C16:0ACP) + Diphosphate in the cytosol. Acyl-[acyl-carrier-protein] synthetase  (n-C16:0) (EC 6.2.1.20), no gene assigned.
- H2O + Stearoyl-CoA (n-C18:0CoA) => CoA + H+ + Octadecanoate (n-C18:0) in the cytosol. Fatty-acid-CoA thioesterase (octadecanoate) (EC 3.1.2.2), no gene assigned.
- Acyl carrier protein + ATP + Octadecanoate (n-C18:0) => AMP + Octadecanoyl-ACP (n-C18:0ACP) + Diphosphate in the cytosol. Acyl-[acyl-carrier-protein] synthetase  (n-C18:0) (EC 6.2.1.20), no gene assigned.
- H2O + Octanoyl-CoA (n-C8:0CoA) => CoA + H+ + Octanoate (n-C8:0) in the cytosol. Fatty-acid-CoA thioesterase (octanoate), no gene assigned.
- ATP [cytosol] + CoA [cytosol] + H+ [periplasm] + Tetradecanoate (n-C14:0) [periplasm] => AMP [cytosol] + H+ [cytosol] + Diphosphate [cytosol] + Tetradecanoyl-CoA (n-C14:0CoA) [cytosol]. Fatty-acid-CoA ligase (tetradecanoate transport via vectoral Co-A coupling), no gene assigned.
- H2O + Tetradecanoyl-CoA (n-C14:0CoA) => CoA + H+ + Tetradecanoate (n-C14:0) in the cytosol. Fatty-acid-CoA thioesterase (tetradecanoate) (EC 3.1.2.2), encoded by WP_062423377.1.
- Acyl carrier protein + ATP + Tetradecanoate (n-C14:0) => AMP + Myristoyl-ACP (n-C14:0ACP) + Diphosphate in the cytosol. Acyl-[acyl-carrier-protein] synthetase (n-C14:0) (EC 6.2.1.20), no gene assigned.
- ATP [cytosol] + CoA [cytosol] + H+ [periplasm] + Tetradecenoate (n-C14:1) [periplasm] => AMP [cytosol] + H+ [cytosol] + Diphosphate [cytosol] + Tetradecenoyl-CoA (n-C14:1CoA) [cytosol]. Fatty-acid-CoA ligase (tetradecenoate transport via vectoral Co-A coupling), no gene assigned.
- H2O + Tetradecenoyl-CoA (n-C14:1CoA) => CoA + H+ + Tetradecenoate (n-C14:1) in the cytosol. Fatty-acid-CoA thioesterase (tetradecenoate), no gene assigned.
- Acyl carrier protein + ATP + Tetradecenoate (n-C14:1) => AMP + Diphosphate + Cis-tetradec-7-enoyl-[acyl-carrier protein] (n-C14:1) in the cytosol. Acyl-[acyl-carrier-protein] synthetase  (n-C14:1) (EC 6.2.1.20), no gene assigned.
- H+ + Malonyl-[acyl-carrier protein] + Cis-tetradec-7-enoyl-[acyl-carrier protein] (n-C14:1) => 3-oxo-cis-palm-9-eoyl-[acyl-carrier protein] + Acyl carrier protein + CO2 in the cytosol. 3-oxoacyl-[acyl-carrier-protein] synthase (n-C16:1) (EC 2.3.1.41), no gene assigned.
- 3-oxo-cis-palm-9-eoyl-[acyl-carrier protein] + H+ + NADPH => (R)-3-hydroxy-cis-palm-9-eoyl-[acyl-carrier protein] + NADP+ in the cytosol. 3-oxoacyl-[acyl-carrier-protein] reductase (n-C16:1) (EC 1.1.1.100), encoded by WP_062421701.1.
- (R)-3-hydroxy-cis-palm-9-eoyl-[acyl-carrier protein] => H2O + Trans-3-cis-9-palmitoleoyl-[acyl-carrier protein] in the cytosol. 3-hydroxyacyl-[acyl-carrier-protein] dehydratase (n-C16:1) (EC 4.2.1.61), no gene assigned.
- H+ + NADH + Trans-3-cis-9-palmitoleoyl-[acyl-carrier protein] => Cis-hexadec-9-enoyl-[acyl-carrier protein] (n-C16:1) + NAD+ in the cytosol. Enoyl-[acyl-carrier-protein] reductase (NADH) (n-C16:1) (EC 1.3.1.9), no gene assigned.
- Acyl carrier protein + ATP + Hexadecenoate (n-C16:1) => AMP + Cis-hexadec-9-enoyl-[acyl-carrier protein] (n-C16:1) + Diphosphate in the cytosol. Acyl-[acyl-carrier-protein] synthetase  (n-C16:1), no gene assigned.
- Acyl carrier protein + ATP + Octadecenoate (n-C18:1) => AMP + Cis-octadec-11-enoyl-[acyl-carrier protein] (n-C18:1) + Diphosphate in the cytosol. Acyl-[acyl-carrier-protein] synthetase  (n-C18:1), no gene assigned.
- Acyl carrier protein + ATP + Dodecanoate (n-C12:0) => AMP + Dodecanoyl-ACP (n-C12:0ACP) + Diphosphate in the cytosol. Acyl-[acyl-carrier-protein] synthetase  (n-C12:0) (EC 6.2.1.), no gene assigned.
- ATP [cytosol] + CoA [cytosol] + H+ [periplasm] + Hexadecenoate (n-C16:1) [periplasm] => AMP [cytosol] + H+ [cytosol] + Hexadecenoyl-CoA (n-C16:1CoA) [cytosol] + Diphosphate [cytosol]. Fatty-acid-CoA ligase (hexadecenoate transport via vectoral Co-A coupling), no gene assigned.
- H2O + Hexadecenoyl-CoA (n-C16:1CoA) => CoA + H+ + Hexadecenoate (n-C16:1) in the cytosol. Fatty-acid-CoA thioesterase (hexadecenoate), encoded by WP_062423377.1.
- Acetyl-CoA + D-Glucosamine 1-phosphate => N-Acetyl-D-glucosamine 1-phosphate + CoA + H+ in the cytosol. Glucosamine-1-phosphate N-acetyltransferase (EC 2.3.1.157), encoded by WP_062420716.1 or WP_081419964.1.
- N-Acetyl-D-glucosamine 1-phosphate + H+ + UTP => Diphosphate + UDP-N-acetyl-D-glucosamine in the cytosol. UDP-N-acetylglucosamine diphosphorylase (EC 2.7.7.23), encoded by WP_062420716.1 or WP_081419964.1.
- Phosphoenolpyruvate + UDP-N-acetyl-D-glucosamine => Phosphate + UDP-N-acetyl-3-O-(1-carboxyvinyl)-D-glucosamine in the cytosol. UDP-N-acetylglucosamine 1-carboxyvinyltransferase (EC 2.5.1.7), encoded by WP_062420324.1.
- H+ + NADPH + UDP-N-acetyl-3-O-(1-carboxyvinyl)-D-glucosamine => NADP+ + UDP-N-acetylmuramate in the cytosol. UDP-N-acetylenolpyruvoylglucosamine reductase (EC 1.3.1.98), encoded by WP_062420549.1.
- L-Alanine + ATP + UDP-N-acetylmuramate => ADP + H+ + Phosphate + UDP-N-acetylmuramoyl-L-alanine in the cytosol. UDP-N-acetylmuramoyl-L-alanine synthetase (EC 6.3.2.8), encoded by WP_062420550.1.
- ATP + D-Glutamate + UDP-N-acetylmuramoyl-L-alanine => ADP + H+ + Phosphate + UDP-N-acetylmuramoyl-L-alanyl-D-glutamate in the cytosol. UDP-N-acetylmuramoyl-L-alanyl-D-glutamate synthetase (EC 6.3.2.9), encoded by WP_062420554.1.
- Meso-2,6-Diaminoheptanedioate + ATP + UDP-N-acetylmuramoyl-L-alanyl-D-glutamate => ADP + H+ + Phosphate + UDP-N-acetylmuramoyl-L-alanyl-D-gamma-glutamyl-meso-2,6-diaminopimelate in the cytosol. UDP-N-acetylmuramoyl-L-alanyl-D-glutamyl-meso-2,6-diaminopimelate synthetase (EC 6.3.2.13), encoded by WP_081419713.1.
- CTP + D-Glucose 1-phosphate + H+ <=> Diphosphate + CDP-glucose in the cytosol. Alpha-D-glucose cytidylyltransferase (EC 2.7.7.33), encoded by WP_062422057.1.
- CDP-glucose => H2O + CDP-4-dehydro-6-deoxy-D-glucose in the cytosol. CDP glucose 4 6 dehydratase (EC 4.2.1.45), no gene assigned.
- H+ + NADH + CDP-4-dehydro-6-deoxy-D-glucose => H2O + NAD+ + CDP-4-dehydro-3-6-dideoxy-D-glucose in the cytosol. CDP 4 dehydro 6 deoxyglucose reductase, no gene assigned.
- H+ + NADH + CDP-4-dehydro-3-6-dideoxy-D-glucose => NAD+ + CDP-abequose in the cytosol. CDP abequose synthase, no gene assigned.
- CDP-abequose + Undecaprenyl diphosphate galactose-rhamnose-mannose => CDP + H+ + Undecaprenyl diphosphate galactose-rhamnose-mannose-abequose in the cytosol. Abequosyl transferase, no gene assigned.
- Acetyl-CoA + Undecaprenyl diphosphate galactose-rhamnose-mannose-abequose => CoA + Undecaprenyl diphosphate galactose-rhamnose-mannose-abequose-acetyl in the cytosol. O-antigen Acetyl-Transferase, no gene assigned.
- DTTP + D-Glucose 1-phosphate + H+ => DTDPglucose + Diphosphate in the cytosol. Glucose-1-phosphate thymidylyltransferase (EC 2.7.7.24), encoded by WP_062420206.1 or WP_062421088.1 or WP_062422057.1.
- DTDPglucose => DTDP-4-dehydro-6-deoxy-D-glucose + H2O in the cytosol. DTDPglucose 4,6-dehydratase (EC 4.2.1.46), encoded by WP_062421087.1 or WP_062422058.1 or WP_062422443.1.
- DTDP-4-dehydro-6-deoxy-D-glucose => DTDP-4-dehydro-6-deoxy-L-mannose in the cytosol. DTDP-4-dehydrorhamnose 3,5-epimerase (EC 5.1.3.13), encoded by WP_062422059.1.
- DTDP-4-dehydro-6-deoxy-L-mannose + H+ + NADPH => DTDP-L-rhamnose + NADP+ in the cytosol. DTDP-4-dehydrorhamnose reductase (EC 1.1.1.133), encoded by WP_062420211.1.
- DTDP-L-rhamnose + Undecaprenyl diphosphate galactose => DTDP + H+ + Undecaprenyl diphosphate galactose-rhamnose in the cytosol. Rhamnosyl transferase, no gene assigned.
- GDP-D-mannose + Undecaprenyl diphosphate galactose-rhamnose => GDP + H+ + Undecaprenyl diphosphate galactose-rhamnose-mannose in the cytosol. Mannosyl transferase, no gene assigned.
- D-Glucose 1-phosphate + H+ + UTP => Diphosphate + UDPglucose in the cytosol. UTP-glucose-1-phosphate uridylyltransferase (irreversible) (EC 2.7.7.9), encoded by WP_062420716.1.
- H2O + 2 NAD+ + UDPglucose => 3 H+ + 2 NADH + UDP-D-glucuronate in the cytosol. UDPglucose 6-dehydrogenase (EC 1.1.1.22), encoded by WP_062422106.1 or WP_062423194.1.
- D-Fructose 6-phosphate + L-Glutamine => D-Glucosamine 6-phosphate + L-Glutamate in the cytosol. Glutamine-fructose-6-phosphate transaminase (EC 2.6.1.16), encoded by WP_062423356.1.
- D-Glucosamine 1-phosphate <=> D-Glucosamine 6-phosphate in the cytosol. Phosphoglucosamine mutase (EC 5.4.2.10), no gene assigned.
- D-Glutamate <=> L-Glutamate in the cytosol. Glutamate racemase (EC 5.1.1.3), encoded by WP_081419871.1.
- GDP + H+ + D-Mannose 1-phosphate => GDP-D-mannose + Phosphate in the cytosol. Mannose-1-phosphate guanylyltransferase (GDP) (EC 2.7.7.22), encoded by WP_062420584.1 or WP_062423142.1.
- GDP-D-mannose + H2O => GDP + H+ + D-Mannose in the cytosol. GDP-mannose mannosyl hydrolase, no gene assigned.
- H2O + 1D-myo-Inositol 1-phosphate => Myo-Inositol + Phosphate in the cytosol. Myo-inositol 1-phosphatase (EC 3.1.3.25), no gene assigned.
- H2O + Undecaprenyl diphosphate => H+ + Phosphate + Undecaprenyl phosphate in the cytosol. Undecaprenyl-diphosphatase, encoded by WP_062420489.1.
- 2 H+ + Undecaprenyl phosphate + UDPgalactose => UMP + Undecaprenyl diphosphate galactose in the cytosol. Undecaprenol-phosphate galactosephosphotransferase, no gene assigned.
- H2O + Undecaprenyl diphosphate => H+ + Phosphate + Undecaprenyl phosphate in the extracellular space. Undecaprenyl-diphosphatase (periplasm), encoded by WP_062420489.1.